AMP biosynthesis via salvage pathway in Endozoicomonas numazuensis

Class: Purine metabolism. Proteins placed by automatic annotation (unreviewed entries).

Sub-pathway: AMP from ADP
Step 1 of 1: adenylate kinase (EC 2.7.4.3). Genes: adk (GZ78_06285, A0A081NM49)
  AMP + ATP = 2 ADP [RHEA:12973]

Sub-pathway: AMP from adenine
Step 1 of 1: adenine phosphoribosyltransferase (EC 2.4.2.7). Genes: apt (GZ78_15630, A0A081NFN3)
  AMP + diphosphate = 5-phospho-alpha-D-ribose 1-diphosphate + adenine [RHEA:16609]
